Organism: Modestobacter marinus BC501, genome GCF_000306785.1 (Actinomycetota); 2 of 3 orthologous groups of one pathway present.

- LipA, Lipoate synthase (COG0320; EC 2.8.1.8): MODMU_RS09440 (WP_014739999.1, 329 aa)
  [[Fe-S] cluster scaffold protein carrying a second [4Fe-4S](2+) cluster] + N(6)-octanoyl-L-lysyl-[protein] + 2 oxidized [2Fe-2S]-[ferredoxin] + 2 S-adenosyl-L-methionine + 4 H(+) = [[Fe-S] cluster scaffold protein] + N(6)-[(R)-dihydrolipoyl]-L-lysyl-[protein] + 4 Fe(3+) + 2 hydrogen sulfide + 2 5'-deoxyadenosine + 2 L-methionine + 2 reduced [2Fe-2S]-[ferredoxin]
- LipB, Lipoate-protein ligase B (COG0321; EC 2.3.1.181): MODMU_RS16985 (WP_014741551.1, 215 aa)
  octanoyl-[ACP] + L-lysyl-[protein] = N(6)-octanoyl-L-lysyl-[protein] + holo-[ACP] + H(+)
Not found in this genome: LplA (COG0095)

Pathway or system: Lipoate biosynthesis.
